A KEGG organism pathway
Organism: Phycodurus eques (leafy seadragon) (Eukaryotes > Animals > Fishes > other Teleostei)
Genes are placed on KEGG's reference pathway by orthology. The organism may not use every step.

Reactions
1D-myo-Inositol 3-phosphate => myo-Inositol. 1D-myo-Inositol 3-phosphate + H2O <=> myo-Inositol + Orthophosphate (R01187, EC 3.1.3.25). Catalysed by myo-inositol-1(or 4)-monophosphatase: 133396274, 133396275, 133411163.
myo-Inositol + CDP-diacylglycerol => 1-Phosphatidyl-D-myo-inositol. CDP-diacylglycerol + myo-Inositol <=> CMP + 1-Phosphatidyl-D-myo-inositol (R01802, EC 2.7.8.11). Catalysed by CDP-diacylglycerol--inositol 3-phosphatidyltransferase: cdipt (133415297).
1-Phosphatidyl-D-myo-inositol => 1,2-Diacyl-sn-glycerol + Inositol 1-phosphate. 1-Phosphatidyl-D-myo-inositol + H2O <=> Inositol 1-phosphate + 1,2-Diacyl-sn-glycerol (R03332, EC 3.1.4.11). Catalysed by phosphatidylinositol phospholipase C, gamma-1: plcg1 (133413447); phosphatidylinositol phospholipase C, delta: plcd1a (133396564), plcd4a (133410991), 133411214, plcd3a (133414806), 133417772; phosphatidylinositol phospholipase C, beta: 133397600, 133409831, plcb2 (133412553), plcb1l (133416892), 133416950; phosphatidylinositol phospholipase C, gamma-2: plcg2 (133402913); phosphatidylinositol phospholipase C, epsilon: plce1 (133417918); phosphatidylinositol phospholipase C, zeta: 133402467.
Inositol 1-phosphate => myo-Inositol. Inositol 1-phosphate + H2O <=> myo-Inositol + Orthophosphate (R01185, EC 3.1.3.25). Catalysed by myo-inositol-1(or 4)-monophosphatase: 133396274, 133396275, 133411163.
1,2-Diacyl-sn-glycerol => Phosphatidate. ATP + 1,2-Diacyl-sn-glycerol <=> ADP + Phosphatidate (R02240, EC 2.7.1.107). Catalysed by diacylglycerol kinase (ATP): dgki (133397118), si:dkey-172j4.3 (133397578), dgkb (133402137), dgke (133404274), 133404843, 133405698, dgkaa (133407649), 133408021, dgkab (133409184), dgkh (133410293), dgkg (133410532).
Phosphatidate => CDP-diacylglycerol. CTP + Phosphatidate <=> Diphosphate + CDP-diacylglycerol (R01799, EC 2.7.7.41). Catalysed by phosphatidate cytidylyltransferase: cds1 (133400266), cds2 (133400368).
1-Phosphatidyl-D-myo-inositol => 1-Phosphatidyl-1D-myo-inositol 4-phosphate. ATP + 1-Phosphatidyl-D-myo-inositol <=> ADP + 1-Phosphatidyl-1D-myo-inositol 4-phosphate (R03361, EC 2.7.1.67). Catalysed by phosphatidylinositol 4-kinase A: pi4kab (133399977), pi4kaa (133413412); phosphatidylinositol 4-kinase type 2: pi4k2a (133403869), pi4k2b (133403876); phosphatidylinositol 4-kinase B: 133395474, pi4kb (133412760).
1-Phosphatidyl-1D-myo-inositol 4-phosphate => 1-Phosphatidyl-D-myo-inositol 4,5-bisphosphate. ATP + 1-Phosphatidyl-1D-myo-inositol 4-phosphate <=> ADP + 1-Phosphatidyl-D-myo-inositol 4,5-bisphosphate (R03469, EC 2.7.1.68). Catalysed by 1-phosphatidylinositol-4-phosphate 5-kinase: 133395751, pip5k1bb (133399836), 133401260, pip5k1ca (133406358), 133411927, 133413995.
1-Phosphatidyl-D-myo-inositol 4,5-bisphosphate => D-myo-Inositol 1,4,5-trisphosphate + 1,2-Diacyl-sn-glycerol. 1-Phosphatidyl-D-myo-inositol 4,5-bisphosphate + H2O <=> D-myo-Inositol 1,4,5-trisphosphate + 1,2-Diacyl-sn-glycerol (R03435, EC 3.1.4.11). Catalysed by phosphatidylinositol phospholipase C, gamma-1: plcg1; phosphatidylinositol phospholipase C, delta: plcd1a, plcd4a, 133411214, plcd3a, 133417772; phosphatidylinositol phospholipase C, beta: 133397600, 133409831, plcb2, plcb1l, 133416950; phosphatidylinositol phospholipase C, gamma-2: plcg2; phosphatidylinositol phospholipase C, epsilon: plce1; phosphatidylinositol phospholipase C, zeta: 133402467.
D-myo-Inositol 1,4,5-trisphosphate => 1D-myo-Inositol 1,4-bisphosphate. D-myo-Inositol 1,4,5-trisphosphate + H2O <=> 1D-myo-Inositol 1,4-bisphosphate + Orthophosphate (R03394, EC 3.1.3.56). Catalysed by inositol polyphosphate 5-phosphatase INPP5A: inpp5l (133399735), 133410026.
1D-myo-Inositol 1,4-bisphosphate => myo-Inositol 4-phosphate. 1D-myo-Inositol 1,3,4-trisphosphate + H2O <=> D-myo-Inositol 3,4-bisphosphate + Orthophosphate (R03427, EC 3.1.3.57). Catalysed by inositol polyphosphate 1-phosphatase: inpp1 (133409201).
myo-Inositol 4-phosphate => myo-Inositol. myo-Inositol 4-phosphate + H2O <=> myo-Inositol + Orthophosphate (R01186, EC 3.1.3.25). Catalysed by myo-inositol-1(or 4)-monophosphatase: 133396274, 133396275, 133411163.
D-myo-Inositol 1,4,5-trisphosphate => 1D-myo-Inositol 1,3,4,5-tetrakisphosphate. ATP + D-myo-Inositol 1,4,5-trisphosphate <=> ADP + 1D-myo-Inositol 1,3,4,5-tetrakisphosphate (R03433, EC 2.7.1.127). Catalysed by 1D-myo-inositol-triphosphate 3-kinase: itpkcb (133405563), itpka (133413172), itpkb (133417428).
1D-myo-Inositol 1,3,4,5-tetrakisphosphate => 1D-myo-Inositol 1,3,4-trisphosphate. 1D-myo-Inositol 1,3,4,5-tetrakisphosphate + H2O <=> 1D-myo-Inositol 1,3,4-trisphosphate + Orthophosphate (R03430, EC 3.1.3.56). Catalysed by inositol polyphosphate 5-phosphatase INPP5A: inpp5l, 133410026.
1D-myo-Inositol 1,3,4-trisphosphate => D-myo-Inositol 3,4-bisphosphate. 1D-myo-Inositol 1,4-bisphosphate + H2O <=> myo-Inositol 4-phosphate + Orthophosphate (R03393, EC 3.1.3.57). Catalysed by inositol polyphosphate 1-phosphatase: inpp1.
1D-myo-Inositol 1,3,4-trisphosphate => 1D-myo-Inositol 1,3,4,6-tetrakisphosphate. ATP + 1D-myo-Inositol 1,3,4-trisphosphate <=> ADP + 1D-myo-Inositol 1,3,4,6-tetrakisphosphate (R03429, EC 2.7.1.159). Catalysed by inositol-1,3,4-trisphosphate 5/6-kinase / inositol-tetrakisphosphate 1-kinase: 133405397, itpk1b (133412469).
1D-myo-Inositol 1,3,4,6-tetrakisphosphate => 1D-myo-Inositol 1,3,4,5,6-pentakisphosphate. ATP + 1D-myo-Inositol 1,3,4,6-tetrakisphosphate <=> ADP + 1D-myo-Inositol 1,3,4,5,6-pentakisphosphate (R03478, EC 2.7.1.140). Catalysed by inositol-polyphosphate multikinase: ipmkb (133418108).
1D-myo-Inositol 1,3,4,5,6-pentakisphosphate => Phytic acid. Phytic acid + ADP <=> 1D-myo-Inositol 1,3,4,5,6-pentakisphosphate + ATP (R05202, EC 2.7.1.158). Catalysed by inositol-pentakisphosphate 2-kinase: ippk (133408386).
Phytic acid => 1-Diphosinositol pentakisphosphate. ATP + Phytic acid <=> ADP + 1-Diphosinositol pentakisphosphate (R05799, EC 2.7.4.24). Catalysed by inositol-hexakisphosphate/diphosphoinositol-pentakisphosphate 1-kinase: ppip5k1a (133395562), ppip5k1b (133403190).
1-Diphosinositol pentakisphosphate => 1D-myo-Inositol 1,5-bis(diphosphate) 2,3,4,6-tetrakisphosphate. ATP + 1-Diphosinositol pentakisphosphate <=> ADP + 1D-myo-Inositol 1,5-bis(diphosphate) 2,3,4,6-tetrakisphosphate (R10548, EC 2.7.4.21). Catalysed by inositol-hexakisphosphate 5-kinase: ip6k1 (133408375), ip6k2b (133408392), 133409041.
Phytic acid => 5-PP-InsP5. ATP + Phytic acid <=> ADP + 5-PP-InsP5 (R09087, EC 2.7.4.21). Catalysed by inositol-hexakisphosphate 5-kinase: ip6k1, ip6k2b, 133409041.
5-PP-InsP5 => 1D-myo-Inositol 1,5-bis(diphosphate) 2,3,4,6-tetrakisphosphate. ATP + 5-PP-InsP5 <=> ADP + 1D-myo-Inositol 1,5-bis(diphosphate) 2,3,4,6-tetrakisphosphate (R08964, EC 2.7.4.24). Catalysed by inositol-hexakisphosphate/diphosphoinositol-pentakisphosphate 1-kinase: ppip5k1a, ppip5k1b.
1D-myo-Inositol 1,3,4-trisphosphate => D-myo-Inositol 1,3-bisphosphate. 1D-myo-Inositol 1,3,4-trisphosphate + H2O <=> D-myo-Inositol 1,3-bisphosphate + Orthophosphate (R10950, EC 3.1.3.66). Catalysed by inositol polyphosphate-4-phosphatase: 133402914, inpp4b (133403657), inpp4aa (133410545).
D-myo-Inositol 1,3-bisphosphate => Inositol 1-phosphate. D-myo-Inositol 1,3-bisphosphate + H2O <=> Inositol 1-phosphate + Orthophosphate (R03330, EC 3.1.3.64). Catalysed by myotubularin: mtm1 (133397686).
1D-myo-Inositol 1,3,4,5-tetrakisphosphate => 1D-myo-Inositol 1,3,4,5,6-pentakisphosphate. ATP + 1D-myo-Inositol 1,3,4,5-tetrakisphosphate <=> ADP + 1D-myo-Inositol 1,3,4,5,6-pentakisphosphate (R10953, EC 2.7.1.151). Catalysed by inositol-polyphosphate multikinase: ipmkb.
D-myo-Inositol 1,4,5-trisphosphate => 1D-myo-Inositol 1,4,5,6-tetrakisphosphate. ATP + D-myo-Inositol 1,4,5-trisphosphate <=> ADP + 1D-myo-Inositol 1,4,5,6-tetrakisphosphate (R05800, EC 2.7.1.151). Catalysed by inositol-polyphosphate multikinase: ipmkb.
1D-myo-Inositol 1,4,5,6-tetrakisphosphate => 1D-myo-Inositol 1,3,4,5,6-pentakisphosphate. ATP + 1D-myo-Inositol 1,4,5,6-tetrakisphosphate <=> ADP + 1D-myo-Inositol 1,3,4,5,6-pentakisphosphate (R05801, EC 2.7.1.151). Catalysed by inositol-polyphosphate multikinase: ipmkb.
1-Phosphatidyl-D-myo-inositol 4,5-bisphosphate => 1-Phosphatidyl-1D-myo-inositol 4-phosphate. 1-Phosphatidyl-D-myo-inositol 4,5-bisphosphate + H2O <=> 1-Phosphatidyl-1D-myo-inositol 4-phosphate + Orthophosphate (R04404, EC 3.1.3.36). Catalysed by inositol polyphosphate 5-phosphatase INPP5B/F: inpp5b (133401318), ocrl (133407415); inositol polyphosphate 5-phosphatase INPP5E: inpp5e (133400118); synaptojanin: synj1 (133415673).
1-Phosphatidyl-1D-myo-inositol 4-phosphate => 1-Phosphatidyl-1D-myo-inositol 3,4-bisphosphate. ATP + 1-Phosphatidyl-1D-myo-inositol 4-phosphate <=> ADP + 1-Phosphatidyl-1D-myo-inositol 3,4-bisphosphate (R05795, EC 2.7.1.154). Catalysed by phosphatidylinositol-4-phosphate 3-kinase: pik3c2g (133402466), pik3c2a (133403363), pik3c2b (133409156); phosphoinositide-3-kinase regulatory subunit alpha/beta/delta: 133400156, 133406435, 133411281, pik3r2 (133411283), pik3r1 (133413324).
1-Phosphatidyl-1D-myo-inositol 3,4-bisphosphate => 1-Phosphatidyl-1D-myo-inositol 3-phosphate. D-myo-Inositol 3,4-bisphosphate + H2O <=> 1D-myo-Inositol 3-phosphate + Orthophosphate (R04372, EC 3.1.3.66). Catalysed by inositol polyphosphate-4-phosphatase: 133402914, inpp4b, inpp4aa.
1-Phosphatidyl-1D-myo-inositol 3-phosphate => 1-Phosphatidyl-D-myo-inositol. 1-Phosphatidyl-1D-myo-inositol 3-phosphate + H2O <=> 1-Phosphatidyl-D-myo-inositol + Orthophosphate (R03363, EC 3.1.3.64, 3.1.3.67). Catalysed by myotubularin: mtm1; phosphatidylinositol-3,4,5-trisphosphate 3-phosphatase and dual-specificity protein phosphatase PTEN: 133409852, ptenb (133417605).
1-Phosphatidyl-D-myo-inositol => 1-Phosphatidyl-1D-myo-inositol 3-phosphate. ATP + 1-Phosphatidyl-D-myo-inositol <=> ADP + 1-Phosphatidyl-1D-myo-inositol 3-phosphate (R03362, EC 2.7.1.137, 2.7.1.154). Catalysed by phosphatidylinositol 3-kinase: pik3c3 (133398056); phosphatidylinositol-4-phosphate 3-kinase: pik3c2g, pik3c2a, pik3c2b; phosphoinositide-3-kinase regulatory subunit alpha/beta/delta: 133400156, 133406435, 133411281, pik3r2, pik3r1.
1-Phosphatidyl-1D-myo-inositol 3-phosphate => 1-Phosphatidyl-1D-myo-inositol 3,5-bisphosphate. ATP + 1-Phosphatidyl-1D-myo-inositol 3-phosphate <=> ADP + 1-Phosphatidyl-1D-myo-inositol 3,5-bisphosphate (R05802, EC 2.7.1.150). Catalysed by 1-phosphatidylinositol-3-phosphate 5-kinase: pikfyve (133410279).
1-Phosphatidyl-1D-myo-inositol 3,5-bisphosphate => 1-Phosphatidyl-1D-myo-inositol 5-phosphate. 1-Phosphatidyl-1D-myo-inositol 3,5-bisphosphate + H2O <=> 1-Phosphatidyl-1D-myo-inositol 5-phosphate + Orthophosphate (R10928, EC 3.1.3.95). Catalysed by myotubularin: mtm1; myotubularin-related protein 1/2: mtmr1a (133397685), mtmr2 (133416246); myotubularin-related protein 3/4: mtmr3 (133400347), mtmr4 (133415616); myotubularin-related protein 6/7/8: mtmr6 (133396714), mtmr7b (133404214), mtmr7a (133407285); myotubularin-related protein 14: mtmr14 (133408554).
1-Phosphatidyl-1D-myo-inositol 5-phosphate => 1-Phosphatidyl-D-myo-inositol 4,5-bisphosphate. ATP + 1-Phosphatidyl-1D-myo-inositol 5-phosphate <=> ADP + 1-Phosphatidyl-D-myo-inositol 4,5-bisphosphate (R05803, EC 2.7.1.149). Catalysed by 1-phosphatidylinositol-5-phosphate 4-kinase: pip4k2aa (133396333), 133404516, 133408587, 133411797.
1-Phosphatidyl-D-myo-inositol 4,5-bisphosphate => Phosphatidylinositol-3,4,5-trisphosphate. ATP + 1-Phosphatidyl-D-myo-inositol 4,5-bisphosphate <=> ADP + Phosphatidylinositol-3,4,5-trisphosphate (R04545, EC 2.7.1.153). Catalysed by phosphatidylinositol-4,5-bisphosphate 3-kinase catalytic subunit alpha/beta/delta: zgc:158659 (133397873), pik3cd (133404795), pik3cb (133404801), 133405962, 133411165; phosphoinositide-3-kinase regulatory subunit alpha/beta/delta: 133400156, 133406435, 133411281, pik3r2, pik3r1.
Phosphatidylinositol-3,4,5-trisphosphate => 1-Phosphatidyl-D-myo-inositol 4,5-bisphosphate. Phosphatidylinositol-3,4,5-trisphosphate + H2O <=> 1-Phosphatidyl-D-myo-inositol 4,5-bisphosphate + Orthophosphate (R04513, EC 3.1.3.67). Catalysed by phosphatidylinositol-3,4,5-trisphosphate 3-phosphatase and dual-specificity protein phosphatase PTEN: 133409852, ptenb.
1-Phosphatidyl-D-myo-inositol 4,5-bisphosphate => 1-Phosphatidyl-1D-myo-inositol 5-phosphate. 1-Phosphatidyl-D-myo-inositol 4,5-bisphosphate + H2O <=> 1-Phosphatidyl-1D-myo-inositol 5-phosphate + Orthophosphate (R08981, EC 3.1.3.78). Catalysed by phosphatidylinositol-4,5-bisphosphate 4-phosphatase: pip4p2 (133395776), 133397577, pip4p1a (133411993).
Phosphatidylinositol-3,4,5-trisphosphate => 1-Phosphatidyl-1D-myo-inositol 3,4-bisphosphate. Phosphatidylinositol-3,4,5-trisphosphate + H2O <=> 1-Phosphatidyl-1D-myo-inositol 3,4-bisphosphate + Orthophosphate (R09827, EC 3.1.3.36, 3.1.3.86). Catalysed by inositol polyphosphate 5-phosphatase INPP5B/F: inpp5b, ocrl; phosphatidylinositol-3,4,5-trisphosphate 5-phosphatase 1: inpp5d (133406574); phosphatidylinositol-3,4,5-trisphosphate 5-phosphatase 2: inppl1a (133404866), inppl1b (133408011); inositol polyphosphate 5-phosphatase INPP5E: inpp5e; synaptojanin: synj1.
1-Phosphatidyl-1D-myo-inositol 3,4-bisphosphate => 1-Phosphatidyl-1D-myo-inositol 4-phosphate. 1-Phosphatidyl-1D-myo-inositol 3,4-bisphosphate + H2O <=> 1-Phosphatidyl-1D-myo-inositol 4-phosphate + Orthophosphate (R06875, EC 3.1.3.64). Catalysed by myotubularin: mtm1.
1-Phosphatidyl-1D-myo-inositol 4-phosphate => 1,2-Diacyl-sn-glycerol + 1D-myo-Inositol 1,4-bisphosphate. 1-Phosphatidyl-1D-myo-inositol 4-phosphate + H2O <=> 1D-myo-Inositol 1,4-bisphosphate + 1,2-Diacyl-sn-glycerol (R10952, EC 3.1.4.11). Catalysed by phosphatidylinositol phospholipase C, gamma-1: plcg1; phosphatidylinositol phospholipase C, delta: plcd1a, plcd4a, 133411214, plcd3a, 133417772; phosphatidylinositol phospholipase C, beta: 133397600, 133409831, plcb2, plcb1l, 133416950; phosphatidylinositol phospholipase C, gamma-2: plcg2; phosphatidylinositol phospholipase C, epsilon: plce1; phosphatidylinositol phospholipase C, zeta: 133402467.
1-Phosphatidyl-1D-myo-inositol 4-phosphate => 1-Phosphatidyl-D-myo-inositol. 1-Phosphatidyl-1D-myo-inositol 4-phosphate + H2O <=> 1-Phosphatidyl-D-myo-inositol + Orthophosphate (R11680, EC 3.1.3.-). Catalysed by phosphatidylinositol 4-phosphatase: sacm1la (133395506), 133401120; phosphatidylinositol 4-phosphatase: inpp5f (133409869).
1-Phosphatidyl-D-myo-inositol => 1-Phosphatidyl-1D-myo-inositol 5-phosphate. ATP + 1-Phosphatidyl-D-myo-inositol <=> ADP + 1-Phosphatidyl-1D-myo-inositol 5-phosphate (R10951, EC 2.7.1.150). Catalysed by 1-phosphatidylinositol-3-phosphate 5-kinase: pikfyve.

Other genes on the map
calm3a (133404714): calmodulin 3a (phosphorylase kinase, delta) isoform X1 [K02183]
calm2a (133409720): calmodulin 2a (phosphorylase kinase, delta) [K02183]
133413241: calmodulin isoform X1 [K02183]
calml4a (133416190): calmodulin-like protein 4a [K02183]
calm1b (133417437): calmodulin-1b [K02183]
prkcaa (133404595): protein kinase C, alpha, a [K02677; EC 2.7.11.13]
prkcab (133414406): protein kinase C alpha type isoform X1 [K02677; EC 2.7.11.13]
133408302: inositol 1,4,5-triphosphate receptor type 1 [K04958]
itpr1b (133409234): inositol 1,4,5-trisphosphate receptor type 1 isoform X1 [K04958]
itpr2 (133403056): inositol 1,4,5-trisphosphate receptor type 2 isoform X1 [K04959]
itpr3 (133411488): inositol 1,4,5-trisphosphate receptor type 3 [K04960]
bpnt2 (133411566): inositol monophosphatase 3 isoform X1 [K15759; EC 3.1.3.7]
133403675: LOW QUALITY PROTEIN: protein kinase C beta type-like [K19662; EC 2.7.11.13]
prkcbb (133414687): protein kinase C beta type isoform X1 [K19662; EC 2.7.11.13]
prkcg (133401470): protein kinase C gamma type [K19663; EC 2.7.11.13]

This pathway is Phosphatidylinositol signaling system - Phycodurus eques (leafy seadragon).
KEGG pathway pee04070
Class: Environmental Information Processing > Signal transduction
